Organism: Gossypium hirsutum
Source: MapMan bin assignment (PLAZA 5.0)

Genes assigned to this bin (6):
Gohir.A07G120700, Gohir.A08G010000, Gohir.A13G219300, Gohir.D07G125000, Gohir.D08G020100, Gohir.D13G223000

MapMan bin: RNA biosynthesis > transcriptional regulation > Homeobox  transcription factor superfamily > transcription factor (HOX)
Identifier: 15.5.3.7
Parent bin: RNA biosynthesis > transcriptional regulation > Homeobox  transcription factor superfamily
